Pathway: Biosynthesis of various plant secondary metabolites - Crenobacter cavernae
KEGG pathway ccah00999
Organism: Crenobacter cavernae (Prokaryotes > Bacteria > Betaproteobacteria > Crenobacter)
The steps and any description are KEGG's general ones. This genome's genes are matched to them by orthology.
Class: Metabolism > Biosynthesis of other secondary metabolites

## Reactions
* L-Methionine => S-Adenosyl-L-methionine. Orthophosphate + Diphosphate + S-Adenosyl-L-methionine <=> ATP + L-Methionine + H2O (R00177, EC 2.5.1.6). Catalysed by S-adenosylmethionine synthetase: DWG20_08155.
* 3-Dehydroshikimate => 3,5-Dehydroshikimate. 3-Dehydroshikimate + NADP+ <=> 3,5-Dehydroshikimate + NADPH + H+ (R12885, EC 1.1.1.25). Catalysed by shikimate dehydrogenase: DWG20_08835.
